A KEGG organism pathway
Organism: Hydrogenimonas cancrithermarum (Prokaryotes > Bacteria > Campylobacterota > Hydrogenimonas)
Genes are placed on KEGG's reference pathway by orthology. The organism may not use every step.

Reactions:
- beta-Alanine => Pantothenate. ATP + (R)-Pantoate + beta-Alanine <=> AMP + Diphosphate + Pantothenate (R02473, EC 6.3.2.1). Catalysed by pantoate--beta-alanine ligase: panC (HCR_16200).
- L-Aspartate => beta-Alanine. L-Aspartate <=> beta-Alanine + CO2 (R00489, EC 4.1.1.11). Catalysed by aspartate 1-decarboxylase: panD (HCR_15490).

Name of this pathway: beta-Alanine metabolism - Hydrogenimonas cancrithermarum
KEGG pathway hcj00410
Class: Metabolism > Metabolism of other amino acids
